4-hydroxyphenylacetate degradation in Burkholderia thailandensis E264

Class: Aromatic compound metabolism. Proteins placed by automatic annotation (unreviewed entries).

Other members. Genes: hpaC (BTH_II0316, Q2T8I2)
